Glycogen metabolism in Operophtera brumata

Class: Glycan biosynthesis. Proteins placed by automatic annotation (unreviewed entries).

Other members. Genes: OBRU01_15624 (A0A0L7L4J6), OBRU01_15620 (A0A0L7L4P8), OBRU01_12935 (A0A0L7L8W6), OBRU01_05306 (A0A0L7LND4)
